EMBL GEMs Pseudomonas azotifigens DSM 17556: Transport, Outer Membrane
Organism: Pseudomonas azotifigens DSM 17556
35 reactions and 17 genes.
The model file names no subsystems; reactions are grouped by the subsystem or pathway that their identifiers have in BiGG, VMH, KEGG or MetaCyc, so a group may be only a fragment of its pathway.

1. 1,4-alpha-D-glucan transport via diffusion (extracellular to periplasm) irreversible, EC 2.4.1.161
   1,4-alpha-D-glucan [extracellular space] → 1,4-alpha-D-glucan [periplasm]
   Genes: WP_028241042.1

2. 3,4DHBZt2
   3,4-Dihydroxybenzoate [extracellular space] ⇌ 3,4-Dihydroxybenzoate [periplasm]
   Genes: WP_028239001.1

3. 4-Hydroxybenzoate transport (extracellular)
   4-Hydroxybenzoate [extracellular space] ⇌ 4-Hydroxybenzoate [periplasm]
   Genes: WP_028238479.1 or WP_028239498.1

4. Adenosine transport via diffusion (extracellular to periplasm)
   Adenosine [extracellular space] ⇌ Adenosine [periplasm]
   Genes: WP_028239784.1

5. Arsenate transporter (extracellular to periplasm)
   Arsenate [extracellular space] ⇌ Arsenate [periplasm]
   Genes: WP_028238479.1 or WP_028239498.1

6. Butanol transport via diffusion (extracellular to periplasm)
   Butanol [extracellular space] ⇌ Butanol [periplasm]
   Genes: WP_028238479.1 or WP_028239498.1

7. Benzoate transport via diffusion (extracellular to periplasm)
   Benzoate [extracellular space] ⇌ Benzoate [periplasm]
   Genes: WP_028238479.1 or WP_028239498.1

8. CHOLS LPAREN ex RPAREN
   Choline sulfate [extracellular space] ⇌ Choline sulfate [periplasm]
   Genes: WP_028241833.1

9. Chloramphenicol transport via TolC system
   Chloramphenicol [periplasm] + H+ [periplasm] → H+ [cytosol] + Chloramphenicol [extracellular space]
   Genes: (WP_028238445.1 and WP_028238446.1 and WP_028241574.1) or (WP_028238445.1 and WP_028240409.1 and WP_028241574.1)

10. Fatty acid (dodecanoate) transport via facilitated irreversible diffusion (extracellular to periplasm)
   Dodecanoate (n-C12:0) [extracellular space] → Dodecanoate (n-C12:0) [periplasm]
   Genes: WP_028240755.1

11. Doxorubicin transport via TolC system
   Doxorubicin [periplasm] + H+ [periplasm] → H+ [cytosol] + Doxorubicin [extracellular space]
   Genes: (WP_028238445.1 and WP_028238446.1 and WP_028241574.1) or (WP_028238445.1 and WP_028240409.1 and WP_028241574.1)

12. Fe-enterobactin transport via ton system (extracellular)
   Fe-enterobactin [extracellular space] + H+ [periplasm] → H+ [cytosol] + Fe-enterobactin [periplasm]
   Genes: WP_028238522.1 and WP_028238730.1 and WP_028240536.1

13. Fusidic acid transport via TolC system
   Fusidic acid [periplasm] + H+ [periplasm] → H+ [cytosol] + Fusidic acid [extracellular space]
   Genes: (WP_028238445.1 and WP_028238446.1 and WP_028241574.1) or (WP_028238445.1 and WP_028240409.1 and WP_028241574.1)

14. Guanine transport via diffusion (extracellular to periplasm)
   Guanine [extracellular space] ⇌ Guanine [periplasm]
   Genes: WP_028238479.1 or WP_028239498.1 or WP_028239784.1

15. Hexadecanoate transport via facilitated irreversible diffusion (extracellular to periplasm)
   Hexadecanoate (n-C16:0) [extracellular space] → Hexadecanoate (n-C16:0) [periplasm]
   Genes: WP_028240755.1

16. Hexadecenoate transport via facilitated irreversible diffusion (extracellular to periplasm)
   Hexadecenoate (n-C16:1) [extracellular space] → Hexadecenoate (n-C16:1) [periplasm]
   Genes: WP_028240755.1

17. 4-hydroxyphenylacetate transport via diffusion (extracellular to periplasm)
   4-Hydroxyphenylacetate [extracellular space] ⇌ 4-Hydroxyphenylacetate [periplasm]
   Genes: WP_028240079.1

18. Isobutyrate transport via diffusion (extracellular to periplasm)
   Isobutyrate [extracellular space] ⇌ Isobutyrate [periplasm]
   Genes: WP_028238479.1 or WP_028239498.1

19. Inosine transport via diffusion (extracellular to periplasm)
   Inosine [extracellular space] ⇌ Inosine [periplasm]
   Genes: WP_028239784.1

20. MaltoseMaltotriose transport via diffusion (extracellular to periplasm) irreversible
   Maltose [extracellular space] → Maltose [periplasm]
   Genes: WP_028241042.1

21. Minocycline transport via TolC system
   H+ [periplasm] + Minocycline [periplasm] → H+ [cytosol] + Minocycline [extracellular space]
   Genes: (WP_028238445.1 and WP_028238446.1 and WP_028241574.1) or (WP_028238445.1 and WP_028240409.1 and WP_028241574.1)

22. Octadecanoate transport via facilitated irreversible diffusion (extracellular to periplasm)
   Octadecanoate (n-C18:0) [extracellular space] → Octadecanoate (n-C18:0) [periplasm]
   Genes: WP_028240755.1

23. Octadecenoate (n-C18:1) transport via facilitated irreversible diffusion (extracellular to periplasm)
   Octadecenoate (n-C18:1) [extracellular space] → Octadecenoate (n-C18:1) [periplasm]
   Genes: WP_028240755.1

24. Oxalate:Formate antiporter (extracellular to periplasm)
   Oxalate [extracellular space] ⇌ Oxalate [periplasm]
   Genes: WP_028238479.1 or WP_028239498.1

25. Propanol transport via diffusion (extracellular to periplasm)
   1-Propanol [extracellular space] ⇌ 1-Propanol [periplasm]
   Genes: WP_028238479.1 or WP_028239498.1

26. Salmochelin S4 Fe III transport via ton system extracellular
   H+ [periplasm] + Salmochelin-S4-Fe-III [extracellular space] → H+ [cytosol] + Salmochelin-S4-Fe-III [periplasm]
   Genes: (WP_028238522.1 and WP_028238730.1 and WP_028240536.1 and WP_043238366.1) or (WP_028238730.1 and WP_028240536.1 and WP_028240537.1 and WP_043238366.1)

27. Toluene  outer membrane porin transport
   Toluene [extracellular space] ⇌ Toluene [periplasm]
   Genes: WP_028238479.1 or WP_028239498.1

28. Tetradecanoate transport via facilitated irreversible diffusion (extracellular to periplasm)
   Tetradecanoate (n-C14:0) [extracellular space] → Tetradecanoate (n-C14:0) [periplasm]
   Genes: WP_028240755.1

29. Tetradecenoate transport via facilitated irreversible diffusion (extracellular to periplasm)
   Tetradecenoate (n-C14:1) [extracellular space] → Tetradecenoate (n-C14:1) [periplasm]
   Genes: WP_028240755.1

30. Tetracycline transport via TolC system
   H+ [periplasm] + Tetracycline [periplasm] → H+ [cytosol] + Tetracycline [extracellular space]
   Genes: (WP_028238445.1 and WP_028238446.1 and WP_028241574.1) or (WP_028238445.1 and WP_028240409.1 and WP_028241574.1)

31. Uridine transport via diffusion (extracellular to periplasm)
   Uridine [extracellular space] ⇌ Uridine [periplasm]
   Genes: WP_028239784.1

32. Novobiocin transport via diffusion (extracellular to periplasm)
   Novobiocin [extracellular space] ⇌ Novobiocin [periplasm]
   Genes: none (spontaneous)

33. Novobiocin transport via TolC system
   H+ [periplasm] + Novobiocin [periplasm] → H+ [cytosol] + Novobiocin [extracellular space]
   Genes: (WP_028238445.1 and WP_028238446.1 and WP_028241574.1) or (WP_028238445.1 and WP_028240409.1 and WP_028241574.1)

34. Rifampin transport via diffusion (extracellular to periplasm)
   Rifampin [extracellular space] ⇌ Rifampin [periplasm]
   Genes: none (spontaneous)

35. Rifampin transport via TolC system
   H+ [periplasm] + Rifampin [periplasm] → H+ [cytosol] + Rifampin [extracellular space]
   Genes: (WP_028238445.1 and WP_028238446.1 and WP_028241574.1) or (WP_028238445.1 and WP_028240409.1 and WP_028241574.1)